MapMan bin: Protein biosynthesis > organelle machinery > mitochondrial ribosome biogenesis > small ribosomal subunit proteome > component bS21m or bS21c
Species: Marchantia polymorpha
Database: MapMan bin assignment (MapMan store resource 538)
Identifier: 17.6.1.3.19
Parent bin: Protein biosynthesis > organelle machinery > mitochondrial ribosome biogenesis > small ribosomal subunit proteome

Genes assigned to this bin (1):
- mapoly0019s0147
